Protein neddylation in Wallemia ichthyophaga EXF-994

Class: Protein modification. Proteins placed by automatic annotation (unreviewed entries).

Other members. Genes: J056_001458 (R9ACL8), J056_004430 (R9AFW1)
